Biosynthesis of various antibiotics - Bacillaceae bacterium IKA-2
KEGG pathway bbam00998
Organism: Bacillaceae bacterium IKA-2 (Prokaryotes > Bacteria > Bacilli > unclassified Bacillaceae)
The steps and any description are KEGG's general ones. This genome's genes are matched to them by orthology.
Only part of this genome's gene assignments is listed here.
Class: Metabolism > Biosynthesis of other secondary metabolites

## Reactions
* Anthraniloyl-CoA => 2-Methylquinolin-4-ol. Anthraniloyl-CoA + 2 Malonyl-CoA <=> 2-Methylquinolin-4-ol + 3 CO2 + 3 CoA (R12049, EC 2.3.1.-). Catalysed by acyl carrier protein: acpP (RJD24_13610).
